Organism: Methanobrevibacter oralis. Proteins placed by automatic annotation (unreviewed entries).

Sub-pathway: sirohydrochlorin from precorrin-2
Step 1 of 1: precorrin-2 dehydrogenase (EC 1.3.1.76). Genes: sirC (MBORA_19090, A0A165Z3A2)
  precorrin-2 + NAD(+) = sirohydrochlorin + NADH + 2 H(+) [RHEA:15613]

Pathway: siroheme biosynthesis (porphyrin-containing compound metabolism) in Methanobrevibacter oralis.
